One subsystem of AGORA2 Propionibacterium acidifaciens F0233, a genome-scale metabolic model of Propionibacterium acidifaciens F0233, version 2.01: 12 reactions and 8 genes.
Reactions are grouped by the subsystem they have in other AGORA2 strains.

reaction | equation | compartment | EC | gene rule | PMID
3,4-Dihydroxy-2-butanone-4-phosphate synthase | D-ribulose 5-phosphate(2-) -> 3,4-dihydroxy-2-butanone 4-phosphate + Formate + H+ | cytoplasm | 4.1.99.12 | HMPREF0682_RS05205 and HMPREF0682_RS05205 | -
riboflavin synthase | 4-(1-D-Ribitylamino)-5-aminouracil + 3,4-dihydroxy-2-butanone 4-phosphate -> 6,7-Dimethyl-8-(1-D-ribityl)lumazine + 2 H2O + phosphate | cytoplasm | 2.5.1.9 | HMPREF0682_RS05210 | -
riboflavin synthase | 2 6,7-Dimethyl-8-(1-D-ribityl)lumazine -> 4-(1-D-Ribitylamino)-5-aminouracil + Riboflavin | cytoplasm | 2.5.1.9 | HMPREF0682_RS05200 | -
Riboflavin Kinase | ATP + Riboflavin -> ADP + FMN + H+ | cytoplasm | 2.7.1.26 | HMPREF0682_RS04155 and HMPREF0682_RS04155 | -
FMN Adenylyltransferase | ATP + FMN + H+ -> FAD + Diphosphate | cytoplasm | 2.7.7.2 | HMPREF0682_RS04155 and HMPREF0682_RS04155 | -
FMN reductase | FMN + H+ + NADH -> Reduced FMN + NAD+ | cytoplasm | 1.5.1.29 | HMPREF0682_RS09435 | -
Ferroxidase | 4 Fe2+ + 4 H+ + O2 -> 4 Fe3+ + 2 H2O | cytoplasm | 1.16.3.1 | HMPREF0682_RS03190 | -
GTP cyclohydrolase II | GTP + 3 H2O -> 2,5-Diamino-6-hydroxy-4-(5-phosphoribosylamino)-pyrimidine + Formate + 2 H+ + Diphosphate | cytoplasm | 3.5.4.25 | HMPREF0682_RS05205 | -
diaminohydroxyphosphoribosylaminopyrimidine deaminase | 2,5-Diamino-6-hydroxy-4-(5-phosphoribosylamino)-pyrimidine + H2O + H+ -> 5-Amino-6-(5-phosphoribosylamino)uracil + Ammonium | cytoplasm | 3.5.4.26 | HMPREF0682_RS05195 and HMPREF0682_RS05195 | -
5-amino-6-(5-phosphoribosylamino)uracil reductase | 5-Amino-6-(5-phosphoribosylamino)uracil + H+ + NADPH -> 5-Amino-6-(5-phosphoribitylamino)uracil + NADP+ | cytoplasm | 1.1.1.193 | HMPREF0682_RS05195 | -
pyrimidine phosphatase | 5-Amino-6-(5-phosphoribitylamino)uracil + H2O -> 4-(1-D-Ribitylamino)-5-aminouracil + phosphate | cytoplasm | 3.1.3.- | - | -
GTP diphosphokinase | ATP + GTP -> AMP + Guanosine 3-diphosphate 5-triphosphate + H+ | cytoplasm | 2.7.6.5 | HMPREF0682_RS08365 | -

Subsystem: Vitamin B2 metabolism